MapMan bin: Vesicle trafficking > endocytic trafficking > Retromer-mediated protein recycling > Retromer complex
Species: Schrenkiella parvula
Database: MapMan bin assignment (PLAZA 5.0)
Identifier: 22.4.2.1
Parent bin: Vesicle trafficking > endocytic trafficking > Retromer-mediated protein recycling
Child terms with annotated genes: Vesicle trafficking > endocytic trafficking > Retromer-mediated protein recycling > Retromer complex > component VPS35 (3); Vesicle trafficking > endocytic trafficking > Retromer-mediated protein recycling > Retromer complex > component VPS29 (1); Vesicle trafficking > endocytic trafficking > Retromer-mediated protein recycling > Retromer complex > component VPS26 (2); Vesicle trafficking > endocytic trafficking > Retromer-mediated protein recycling > Retromer complex > component VPS26c (1)

Vesicle trafficking > endocytic trafficking > Retromer-mediated protein recycling > Retromer complex > component VPS35 (3):
- Sp5g30990
- Sp5g10920
- Sp3g31200

Vesicle trafficking > endocytic trafficking > Retromer-mediated protein recycling > Retromer complex > component VPS29 (1):
- Sp5g14150

Vesicle trafficking > endocytic trafficking > Retromer-mediated protein recycling > Retromer complex > component VPS26 (2):
- Sp7g25670
- Sp6g15670

Vesicle trafficking > endocytic trafficking > Retromer-mediated protein recycling > Retromer complex > component VPS26c (1):
- Sp1g35490
